Cellular respiration > glycolysis > cytosolic glycolysis
Chondrus crispus, MapMan bin assignment (Mercator4 X4, Ensembl Plants 39)

Identifier: 2.1.1
Parent bin: Cellular respiration > glycolysis
Child terms with annotated genes: Cellular respiration > glycolysis > cytosolic glycolysis > phosphofructokinase activities (1); Cellular respiration > glycolysis > cytosolic glycolysis > phosphoglycerate kinase (2); Cellular respiration > glycolysis > cytosolic glycolysis > pyruvate kinase (1)

Cellular respiration > glycolysis > cytosolic glycolysis > phosphofructokinase activities (1):
CHC_T00007415001

Cellular respiration > glycolysis > cytosolic glycolysis > phosphoglycerate kinase (2):
CHC_T00004105001, CHC_T00009179001

Cellular respiration > glycolysis > cytosolic glycolysis > pyruvate kinase (1):
CHC_T00008652001
